A KEGG organism pathway
Organism: Thermanaerosceptrum fracticalcis (Prokaryotes > Bacteria > Clostridia > Thermanaerosceptrum)
Projected from a reference pathway through KEGG orthologs, so not all of it need apply to this organism.

[Reactions]
1D-myo-Inositol 3-phosphate => myo-Inositol. 1D-myo-Inositol 3-phosphate + H2O <=> myo-Inositol + Orthophosphate (R01187, EC 3.1.3.25). Catalysed by myo-inositol-1(or 4)-monophosphatase: BR63_06930.
1-Phosphatidyl-D-myo-inositol => Inositol 1-phosphate. 1-Phosphatidyl-D-myo-inositol + H2O <=> Inositol 1-phosphate + 1,2-Diacyl-sn-glycerol (R03332, EC 3.1.4.3). Catalysed by phospholipase C: BR63_07065.
Inositol 1-phosphate => myo-Inositol. Inositol 1-phosphate + H2O <=> myo-Inositol + Orthophosphate (R01185, EC 3.1.3.25). Catalysed by myo-inositol-1(or 4)-monophosphatase: BR63_06930.
Glycerone phosphate => D-Glyceraldehyde 3-phosphate. D-Glyceraldehyde 3-phosphate <=> Glycerone phosphate (R01015, EC 5.3.1.1). Catalysed by triosephosphate isomerase (TIM): BR63_11400.
myo-Inositol 4-phosphate => myo-Inositol. myo-Inositol 4-phosphate + H2O <=> myo-Inositol + Orthophosphate (R01186, EC 3.1.3.25). Catalysed by myo-inositol-1(or 4)-monophosphatase: BR63_06930.

The pathway described above: Inositol phosphate metabolism - Thermanaerosceptrum fracticalcis
KEGG pathway tfr00562
Class: Metabolism > Carbohydrate metabolism
